# Redox homeostasis > tocopherol biosynthesis > phytol kinase (VTE5)

Organism: Physcomitrium patens
Source: MapMan bin assignment (PLAZA 5.0)

Genes assigned to this bin (3):
- LOC112294085 (putative phytol kinase 2, chloroplastic)
- LOC112279064 (putative phytol kinase 2, chloroplastic)
- LOC112292722 (putative phytol kinase 1, chloroplastic)

Identifier: 10.6.7
Parent bin: Redox homeostasis > tocopherol biosynthesis
